Organism: Rattus norvegicus (translated from human by orthology)

Regulation collected from pathway and interaction resources:
- Signalling regulators without a cited paper, each activates [this gene product]: A6JJR8, Fyn, Mapk11, Prkca, Prkcz, Raf1 [Wang]
- Binding partners, no direction known: A0A8I6AJ02 [HPRD, Lit-BM-17; PMID 10716992]; Abcb11 [KEGG]; Abcb1b [KEGG]; Abcc2 [KEGG]; Nr0b2 [KEGG]; Ube2d2 [HINT, Lit-BM-17, SPIKE; PMID 21068390, 19549727]; Ube2d3 [HINT, Lit-BM-17, SPIKE; PMID 21068390, 19549727]; Ube2k [HuRI, IntAct; PMID 32296183, 32814053]

Target: Bfar
Identifier: Q5PQN2
Protein name: Bifunctional apoptosis regulator